Pathway: Carbapenem biosynthesis - Agrobacterium fabrum
KEGG pathway atu00332
Organism: Agrobacterium fabrum (Prokaryotes > Bacteria > Alphaproteobacteria > Agrobacterium)
The steps and any description are KEGG's general ones. This genome's genes are matched to them by orthology.
Class: Metabolism > Biosynthesis of other secondary metabolites

Carbapenems are broad-spectrum beta-lactam antibiotics, which are often considered as the antibiotics of last resort. A naturally occurring carbapenem, thienamycin, was first discovered in Streptomyces cattleya. This diagram shows how a simple carbapenem, carbapenem-3-carboxylate, is synthesized from malonyl-CoA and pyrroline-5-carboxylate. For structurally complex carbapenems, such as thienamycin, olivanic acid, epi-thienamycin and carbapenems of the OA-6129 group, uncertainty remains about the mechanism and timing for the inversion of the C-5 carbapenam bridgehead, the desaturation of the C-2/C-3 bond and the attachment of the C-2 and C-6 side chains.

## Reactions
* L-Glutamate => L-Glutamyl 5-phosphate. ATP + L-Glutamate <=> ADP + L-Glutamyl 5-phosphate (R00239, EC 2.7.2.11). Catalysed by glutamate 5-kinase: proB (Atu2780).
* L-Glutamyl 5-phosphate => L-Glutamate 5-semialdehyde. L-Glutamate 5-semialdehyde + Orthophosphate + NADP+ <=> L-Glutamyl 5-phosphate + NADPH + H+ (R03313, EC 1.2.1.41). Catalysed by glutamate-5-semialdehyde dehydrogenase: proA (Atu2779).
